Pathway: Streptomycin biosynthesis - Imperialibacter roseus
KEGG pathway iro00521
Organism: Imperialibacter roseus (Prokaryotes > Bacteria > Bacteroidota > Imperialibacter)
Projected from a reference pathway through KEGG orthologs, so not all of it need apply to this organism.
Only part of this genome's gene assignments is listed here.
Class: Metabolism > Biosynthesis of other secondary metabolites

dTDP-L-Rha biosynthesis, Glc-1P => dTDP-L-Rha (module M00793, complete in this genome)
Step 1: D-Glucose 1-phosphate => dTDP-glucose. dTTP + D-Glucose 1-phosphate <=> Diphosphate + dTDP-glucose (R02328, EC 2.7.7.24). Catalysed by glucose-1-phosphate thymidylyltransferase: rfbA (RT717_25400).
Step 2: dTDP-glucose => dTDP-4-oxo-6-deoxy-D-glucose. Reaction R06513.
Step 3: dTDP-4-oxo-6-deoxy-D-glucose <=> dTDP-4-dehydro-beta-L-rhamnose (R06514, EC 5.1.3.13). Catalysed by dTDP-4-dehydrorhamnose 3,5-epimerase: rfbC (RT717_25405).
Step 4: dTDP-4-dehydro-beta-L-rhamnose => dTDP-L-rhamnose. Reaction R02777.

Further reactions
* D-Glucose 1-phosphate <=> D-Glucose 6-phosphate (R08639, EC 5.4.2.2). Catalysed by phosphoglucomutase: RT717_06440.
* 1D-myo-Inositol 3-phosphate => myo-Inositol. 1D-myo-Inositol 3-phosphate + H2O <=> myo-Inositol + Orthophosphate (R01187, EC 3.1.3.25). Catalysed by myo-inositol-1(or 4)-monophosphatase: RT717_22615.

Modules complete in this genome
* dTDP-L-Rha biosynthesis, Glc-1P => dTDP-L-Rha (M00793)
